Corynebacterium-Pseudopelargi (paromita98/RECONSTRUCTION-OF-GENOME-SCALE-METABOLIC-MODEL): nitrate reduction X (dissimilatory, periplasmic)
Organism: Corynebacterium pseudopelargi
11 reactions and 2 genes.

1. sn-glycerol 3-phosphate:ubiquinone-8 oxidoreductase (rxn08556_c0), EC 1.1.5.3
   Glycerol-3-phosphate + Ubiquinone-8 -> Glycerone-phosphate + Ubiquinol-8  (cytosol)

2. glycerol-3-phosphate dehydrogenase (menaquinone-8) (rxn08557_c0), EC 1.1.5.3
   Glycerol-3-phosphate + Menaquinone 8 -> Glycerone-phosphate + Menaquinol 8  (cytosol)

3. anaerobic glycerol-3-phosphate dehydrogenase (rxn08558_c0), EC 1.1.5.3
   Glycerol-3-phosphate + 2-Demethylmenaquinone 8 -> Glycerone-phosphate + 2-Demethylmenaquinol 8  (cytosol)

4. ubiquinol---cytochrome-c reductase (rxn12750_c0), EC 7.1.1.8, 1.10.2.2
   2 Cytochrome c3+ [extracellular space] + Ubiquinol-8 [extracellular space] -> 2 H+ [cytosol] + 2 Cytochrome c2+ [extracellular space] + Ubiquinone-8 [extracellular space]
   Genes: NZ_CP033898_1_784495_785265 or NZ_CP033898_1_786488_788098

5. cytochrome-c reductase (ubiquinol8: 4 protons translocated) (rxn13689_c0), EC 7.1.1.8, 1.10.2.2
   2 Cytochrome c3+ [cytosol] + Ubiquinol-8 [cytosol] -> 2 Cytochrome c2+ [cytosol] + 2 H+ [extracellular space] + Ubiquinone-8 [cytosol]
   Genes: NZ_CP033898_1_784495_785265 or NZ_CP033898_1_786488_788098

6. cytochrome-c reductase (menaquinol 7: 3 protons) (rxn10044_c0), EC 7.1.1.8, 1.10.2.2
   H+ [cytosol] + 2 Cytochrome c3+ [cytosol] + mql7 [cytosol] <-> 2 Cytochrome c2+ [cytosol] + 3 H+ [extracellular space] + Menaquinone 7 [cytosol]
   Genes: NZ_CP033898_1_784495_785265 or NZ_CP033898_1_786488_788098

7. glycerol-3-phosphate dehydrogenase (menaquinone 7) (rxn05739_c0), EC 1.1.5.3
   Glycerol-3-phosphate + Menaquinone 7 -> Glycerone-phosphate + mql7  (cytosol)

8. glycerol-3-phosphate dehydrogenase (methylmenaquinone 7) (rxn13709_c0), EC 1.1.5.3
   Glycerol-3-phosphate + methylmenaquinone 7 -> Glycerone-phosphate + methymenaquinol 7  (cytosol)

9. sn-glycerol 3-phosphate:quinone oxidoreductase (rxn14229_c0), EC 1.1.5.3
   Glycerol-3-phosphate + Chinone -> Glycerone-phosphate + Quinol  (cytosol)

10. Ubiquinol:ferricytochrome-c oxidoreductase (rxn06106_c0), EC 7.1.1.8, 1.10.2.2
   2 Cytochrome c3+ + QH2 -> 2 H+ + 2 Cytochrome c2+ + Q  (cytosol)
   Genes: NZ_CP033898_1_784495_785265 or NZ_CP033898_1_786488_788098

11. sn-glycerol 3-phosphate:ubiquinone oxidoreductase (rxn14017_c0), EC 1.1.5.3
   Glycerol-3-phosphate + Q -> Glycerone-phosphate + QH2  (cytosol)